Chlorella Ohadii GEM (fayazsoleymani/c_ohadii_GEM): Cyanoamino acid metabolism
Organism: Chlorella ohadii
27 reactions and 7 genes.
The model file names no subsystems; reactions are grouped by the subsystem or pathway that their identifiers have in BiGG, VMH, KEGG or MetaCyc, so a group may be only a fragment of its pathway.

1. (5-glutamyl)-peptide:amino-acid 5-glutamyltransferase
   L-glutamate + 3-cyano-L-alanine → gamma-Glutamyl-beta-cyanoalanine + H2O  (mitochondrion)
   Genes: KAI7838520.1

2. gamma-glutamyl-beta-aminopropiononitrile amidohydrolase
   beta-aminopropionitrile + L-glutamate → gamma-Glutamyl-beta-aminopropiononitrile + H2O  (mitochondrion)
   Genes: KAI7838520.1

3. beta-D-glucoside glucohydrolase
   lotaustralin + H2O → (2S)-2-hydroxy-2-methylbutanenitrile + beta-D-glucopyranose  (cytoplasm)
   Genes: KAI7837513.1 or KAI7841512.1 or KAI7841916.1 or KAI7839664.1 or KAI7836464.1 or KAI7836814.1

4. RXN-9588
   9.14397e-06 prot_KAI7836814.1 + pmet_R10035 →  (0)

5. RXN-9588
   6.89338e-06 prot_KAI7839664.1 + pmet_R10035 →  (0)

6. RXN-9588
   1.62661e-06 prot_KAI7837513.1 + pmet_R10035 →  (0)

7. RXN-9588
   5.51253e-06 prot_KAI7841512.1 + pmet_R10035 →  (0)

8. RXN-9588
   4.10046e-06 prot_KAI7841916.1 + pmet_R10035 →  (0)

9. RXN-9588
   3.08577e-06 prot_KAI7836464.1 + pmet_R10035 →  (0)

10. RXN-9588
   2.91975e-05 prot_KAI7836814.1 [0] + pmet_R10035 [boundary] →

11. RXN-9588
   2.96434e-05 prot_KAI7839664.1 [0] + pmet_R10035 [boundary] →

12. RXN-9588
   4.49563e-06 prot_KAI7837513.1 [0] + pmet_R10035 [boundary] →

13. RXN-9588
   1.82013e-05 prot_KAI7841512.1 [0] + pmet_R10035 [boundary] →

14. RXN-9588
   1.57119e-05 prot_KAI7841916.1 [0] + pmet_R10035 [boundary] →

15. RXN-9588
   1.11903e-05 prot_KAI7836464.1 [0] + pmet_R10035 [boundary] →

16. RXN-5341
   1.38718e-05 prot_KAI7836814.1 + pmet_R10040 →  (0)

17. RXN-5341
   1.89671e-05 prot_KAI7839664.1 + pmet_R10040 →  (0)

18. RXN-5341
   4.75016e-06 prot_KAI7837513.1 + pmet_R10040 →  (0)

19. RXN-5341
   6.20961e-06 prot_KAI7841512.1 + pmet_R10040 →  (0)

20. RXN-5341
   7.89331e-06 prot_KAI7841916.1 + pmet_R10040 →  (0)

21. RXN-5341
   6.11953e-06 prot_KAI7836464.1 + pmet_R10040 →  (0)

22. RXN-5341
   1.16028e-05 prot_KAI7836814.1 [0] + pmet_R10040 [boundary] →

23. RXN-5341
   9.01132e-06 prot_KAI7839664.1 [0] + pmet_R10040 [boundary] →

24. RXN-5341
   2.064e-06 prot_KAI7837513.1 [0] + pmet_R10040 [boundary] →

25. RXN-5341
   5.35084e-06 prot_KAI7841512.1 [0] + pmet_R10040 [boundary] →

26. RXN-5341
   5.20308e-06 prot_KAI7841916.1 [0] + pmet_R10040 [boundary] →

27. RXN-5341
   4.03385e-06 prot_KAI7836464.1 [0] + pmet_R10040 [boundary] →

Genes: KAI7838520.1, KAI7837513.1, KAI7841512.1, KAI7841916.1, KAI7839664.1, KAI7836464.1, KAI7836814.1